MapMan bin: Cell cycle organisation > cytokinesis > phragmoplast microtubule organization > microtubule plus-end-tracking protein (EB1)
Species: Chara braunii
Database: MapMan bin assignment (PLAZA 5.0)
Identifier: 13.4.3.1
Parent bin: Cell cycle organisation > cytokinesis > phragmoplast microtubule organization

Genes assigned to this bin (1):
- CBR_g12380
